Ribosome biogenesis in eukaryotes - Puccinia graminis
KEGG pathway pgr03008
Organism: Puccinia graminis (Eukaryotes > Fungi > Basidiomycetes > Pucciniomycetes)
The steps and any description are KEGG's general ones. This genome's genes are matched to them by orthology.
Class: Genetic Information Processing > Translation

[Genes]
- PGTG_06180: casein kinase 2, beta polypeptide [K03115]
- PGTG_18311: casein kinase 2, beta polypeptide [K03115]
- PGTG_15089: CMGC/CK2 protein kinase [K03097; EC 2.7.11.1]
- PGTG_02338: hypothetical protein [K14544]
- PGTG_08331: hypothetical protein [K14546]
- PGTG_11816: hypothetical protein [K14548]
- PGTG_17149: hypothetical protein [K14549]
- PGTG_04864: hypothetical protein [K14550]
- PGTG_05362: hypothetical protein [K14552]
- PGTG_00813: hypothetical protein [K14553]
- PGTG_10670: hypothetical protein [K14554]
- PGTG_10233: hypothetical protein [K14555]
- PGTG_17371: hypothetical protein [K14556]
- PGTG_00245: hypothetical protein [K14557]
- PGTG_20816: hypothetical protein [K14558]
- PGTG_14792: hypothetical protein [K14559]
- PGTG_13172: hypothetical protein [K14560]
- PGTG_11388: hypothetical protein [K14563; EC 2.1.1.-]
- PGTG_06555: hypothetical protein [K14564]
- PGTG_15164: hypothetical protein [K14565]
- PGTG_02868: ribonucleoprotein-associated protein [K12845]
- PGTG_15995: H/ACA ribonucleoprotein complex subunit 4 [K11131; EC 5.4.99.-]
- PGTG_02849: hypothetical protein [K11129]
- PGTG_02989: H/ACA ribonucleoprotein complex subunit 1 [K11128]
- PGTG_07699: H/ACA ribonucleoprotein complex subunit 3 [K11130]
- PGTG_01848: hypothetical protein [K14566]
- PGTG_02560: hypothetical protein [K14567]
- PGTG_11089: hypothetical protein [K14568; EC 2.1.1.260]
- PGTG_12965: hypothetical protein [K14569]
- PGTG_17047: hypothetical protein [K14521; EC 2.3.1.-]
- PGTG_02406: 18S rRNA biogenesis protein RCL1 [K11108]
- PGTG_15917: hypothetical protein [K01164; EC 3.1.26.5]
- PGTG_06259: hypothetical protein [K14522; EC 3.1.26.5]
- PGTG_02906: hypothetical protein [K03538; EC 3.1.26.5]
- PGTG_10031: hypothetical protein [K03537; EC 3.1.26.5]
- PGTG_12116: hypothetical protein [K03537; EC 3.1.26.5]
- PGTG_13270: hypothetical protein [K03539; EC 3.1.26.5]
- PGTG_17482: hypothetical protein [K14530; EC 3.1.26.5]
- PGTG_10578: hypothetical protein [K14570; EC 3.1.-.-]
- PGTG_17328: hypothetical protein [K13288; EC 3.1.-.-]
- PGTG_05555: hypothetical protein [K12618; EC 3.1.13.-]
- PGTG_05665: hypothetical protein [K12619; EC 3.1.13.-]
- PGTG_05953: hypothetical protein [K06943]
- PGTG_15352: hypothetical protein [K14537]
- PGTG_16520: hypothetical protein [K14537]
- PGTG_17636: hypothetical protein [K14538]
- PGTG_15300: adenosinetriphosphatase [K14571]
- PGTG_20723: hypothetical protein [K14572]
- PGTG_18355: hypothetical protein [K14573]
- PGTG_04572: hypothetical protein [K11883]
- PGTG_01077: CK1/CK1 protein kinase [K14758; EC 2.7.11.1]
- PGTG_12976: CK1/CK1 protein kinase [K14758; EC 2.7.11.1]
- PGTG_12983: CK1/CK1 protein kinase [K14758; EC 2.7.11.1]
- PGTG_12985: CK1/CK1/CK1-D protein kinase [K14758; EC 2.7.11.1]
- PGTG_12988: CK1/CK1/CK1-D protein kinase [K14758; EC 2.7.11.1]
- PGTG_04433: GTP-binding nuclear protein spi1 [K07936]
- PGTG_02327: hypothetical protein [K14290]
- PGTG_03805: nonsense-mediated mRNA decay protein 3 [K07562]
- PGTG_16280: nonsense-mediated mRNA decay protein 3 [K07562]
- PGTG_19166: hypothetical protein [K14284]
- PGTG_08631: hypothetical protein [K14285]
- PGTG_18006: eukaryotic translation initiation factor 6 [K03264]
- PGTG_22116: translation initiation factor eIF-6 [K03264]
- PGTG_00912: hypothetical protein [K14574]
- PGTG_04337: hypothetical protein [K14536; EC 3.6.5.-]
- PGTG_05280: hypothetical protein [K14539; EC 3.6.1.-]
- PGTG_01544: hypothetical protein [K14575]
- PGTG_01343: hypothetical protein [K18532; EC 2.7.4.3]
- PGTG_09283: atypical/RIO/RIO1 protein kinase [K07178; EC 2.7.11.1]
- PGTG_16106: atypical/RIO/RIO2 protein kinase [K07179; EC 2.7.11.1]
- PGTG_19209: hypothetical protein [K07179; EC 2.7.11.1]
